Pathway: Monobactam biosynthesis - Candidatus Nitrosocosmicus oleophilus
KEGG pathway taa00261
Organism: Candidatus Nitrosocosmicus oleophilus (Prokaryotes > Archaea > Nitrososphaerota > Nitrosocosmicus)
Projected from a reference pathway through KEGG orthologs, so not all of it need apply to this organism.
Class: Metabolism > Biosynthesis of other secondary metabolites

Monobactams are beta-lactam antibiotics containing a monocyclic beta-lactam nucleus, which is structurally different from penicillin and cephalosporin core structures with another fused ring. This diagram shows biosynthesis of nocardicin A, a naturally occurring monobactam, via the pentapeptide formed by condensation of L-4-hydroxyphenylglycine (L-pHPG), L-arginine and L-serine. Other naturally occurring monobactams are also shown but the biosynthetic pathway is not yet fully characterized. Sulfazecin and other 3-aminomonobactamic acid derivatives are derived from serine or threonine, and tabtoxinine-beta-lactam is a phytotoxin. Aztreonam, a synthetic monobactam originally isolated as SQ 26,180 from Chromobacterium violaceum, is the first clinically used monobactam.

[Reactions]
* L-Aspartate => 4-Phospho-L-aspartate. ATP + L-Aspartate <=> ADP + 4-Phospho-L-aspartate (R00480, EC 2.7.2.4). Catalysed by aspartate kinase: NMY3_03366, thrA (NMY3_03532).
* Sulfate => Adenylyl sulfate. ATP + Sulfate <=> Diphosphate + Adenylyl sulfate (R00529, EC 2.7.7.4). Catalysed by sulfate adenylyltransferase: sat (NMY3_00779).

[Other genes on the map]
* asd2 (NMY3_03723): Aspartate-semialdehyde dehydrogenase 2 [K00133; EC 1.2.1.11]

[Compounds on the reference map, across all species]
S-Adenosyl-L-methionine; Pyruvate; L-Aspartate; Sulfate; L-Arginine; L-Serine; L-Tyrosine; L-Threonine; Adenylyl sulfate; L-Aspartate 4-semialdehyde; Isonocardicin A; 3-(4-Hydroxyphenyl)pyruvate; Nocardicin E; Nocardicin A; 4-Phospho-L-aspartate; (S)-4-Hydroxymandelate; 4-Hydroxyphenylglyoxylate; 2,3,4,5-Tetrahydrodipicolinate; N-Acetyl-L-2-amino-6-oxopimelate; L-4-Hydroxyphenylglycine; SQ 26180; Nocardicin C; Isonocardicin C; Nocardicin G; (2S,4S)-4-Hydroxy-2,3,4,5-tetrahydrodipicolinate; C20911; C20912; C20913; C20914; C20915; C20916; Tabtoxin; Tabtoxinine-beta-lactam; Isotabtoxin; Tabtoxinine-delta-lactam; N1-Acetyl-tabtoxinine-beta-lactam; Sulfazecin; MM 42842; 3alpha-Hydroxy-3-aminoacylmonobactamic acid

[Related pathways]
* Alanine, aspartate and glutamate metabolism; Glycine, serine and threonine metabolism; Lysine biosynthesis; Phenylalanine, tyrosine and tryptophan biosynthesis
